Organism: Lonicera japonica
Source: MapMan bin assignment (PLAZA 5.0)

Subgroup 1 (1):
Lj2C1108G7

Subgroup 2 (1):
Lj2C226G3

MapMan bin: Protein homeostasis > ubiquitin-proteasome system > ubiquitin-fold protein deconjugation > ubiquitin deconjugation > UCH deubiquitinase activities
Identifier: 19.2.3.1.3
Parent bin: Protein homeostasis > ubiquitin-proteasome system > ubiquitin-fold protein deconjugation > ubiquitin deconjugation
Child terms with annotated genes: Protein homeostasis > ubiquitin-proteasome system > ubiquitin-fold protein deconjugation > ubiquitin deconjugation > UCH deubiquitinase activities > deubiquitinase (UCH1/2) (1); Protein homeostasis > ubiquitin-proteasome system > ubiquitin-fold protein deconjugation > ubiquitin deconjugation > UCH deubiquitinase activities > deubiquitinase (UCH3) (1)
